NAD metabolism in Neisseria sicca VK64
Subsystem of AGORA2 Neisseria sicca VK64, a genome-scale metabolic model of Neisseria sicca VK64, version 2.01. It holds 13 reactions and 11 genes.
Reactions are grouped by the subsystem they have in other AGORA2 strains.

1. L-aspartate oxidase, EC 1.4.3.16
   L-aspartate + H2O + O2 -> Hydrogen peroxide + Ammonium + Oxaloacetate  (cytoplasm)
   Genes: HMPREF1051_RS03810 or HMPREF1051_RS06875

2. L-aspartate oxidase, EC 1.4.3.16
   L-aspartate + Fumarate -> H+ + Iminoaspartate + Succinate  (cytoplasm)

3. quinolinate synthase, EC 4.1.99.-
   Dihydroxyacetone phosphate + Iminoaspartate -> 2 H2O + phosphate + quinolinate(2-)  (cytoplasm)
   Genes: HMPREF1051_RS03805

4. Nicotinate-Nucleotide Diphosphorylase (Carboxylating), EC 2.4.2.19
   2 H+ + 5-Phospho-alpha-D-ribose 1-diphosphate + quinolinate(2-) -> CO2 + Nicotinate D-ribonucleotide + Diphosphate  (cytoplasm)
   Genes: HMPREF1051_RS03795

5. Nicotinate-Nucleotide Adenylyltransferase, EC 2.7.7.1, 2.7.7.18
   ATP + H+ + Nicotinate D-ribonucleotide -> Deamino-NAD+ + Diphosphate  (cytoplasm)
   Genes: HMPREF1051_RS04155

6. NAD synthase (nh3), EC 6.3.1.5, 6.3.5.1
   ATP + Deamino-NAD+ + Ammonium -> AMP + H+ + NAD+ + Diphosphate  (cytoplasm)
   Genes: HMPREF1051_RS08055

7. Nicotinate-nucleotide dimethylbenzimidazole phosphoribosyltransferase, EC 2.4.2.21
   5,6-Dimethylbenzimidazole + Nicotinate D-ribonucleotide -> N1-(5-Phospho-alpha-D-ribosyl)-5,6-dimethylbenzimidazole + H+ + Nicotinate  (cytoplasm)

8. NAPRTase, EC 2.4.2.11
   H+ + Nicotinate + 5-Phospho-alpha-D-ribose 1-diphosphate -> Nicotinate D-ribonucleotide + Diphosphate  (cytoplasm)
   Genes: HMPREF1051_RS00540

9. L-aspartate oxidase, EC 1.4.3.16
   L-aspartate + O2 -> Hydrogen peroxide + H+ + Iminoaspartate  (cytoplasm)
   Genes: HMPREF1051_RS06875 or HMPREF1051_RS03810

10. NAD Kinase, EC 2.7.1.23
   ATP + NAD+ -> ADP + H+ + NADP+  (cytoplasm)
   Genes: HMPREF1051_RS08100

11. NAD kinase (dTTP), EC 2.7.1.23
   dTTP + NAD+ -> dTDP + H+ + NADP+  (cytoplasm)
   Genes: HMPREF1051_RS08100

12. nicotinamidase, EC 3.5.1.19
   H2O + Nicotinamide -> Nicotinate + Ammonium  (cytoplasm)
   Genes: HMPREF1051_RS07075

13. NAD(P) transhydrogenase (B-specific), EC 1.6.1.1
   NAD+ + NADPH <-> NADH + NADP+  (cytoplasm)
   Genes: HMPREF1051_RS04755 or HMPREF1051_RS04735

Genes: HMPREF1051_RS03810, HMPREF1051_RS06875, HMPREF1051_RS08100, HMPREF1051_RS08055, HMPREF1051_RS00540, HMPREF1051_RS07075, HMPREF1051_RS04155, HMPREF1051_RS03795, HMPREF1051_RS03805, HMPREF1051_RS04755, HMPREF1051_RS04735